# Nutrient uptake > sulfur assimilation > sulfate assimilation > (phospho)adenosine phosphosulfate reductase (APR)

Organism: Davidia involucrata
Source: MapMan bin assignment (PLAZA 5.0)

Genes assigned to this bin (3):
- Dinv40768
- Dinv22252
- Dinv13902

Identifier: 25.2.1.3
Parent bin: Nutrient uptake > sulfur assimilation > sulfate assimilation
